A KEGG organism pathway
Organism: Mycolicibacterium senegalense (Prokaryotes > Bacteria > Actinomycetota > Mycolicibacterium)
Projected from a reference pathway through KEGG orthologs, so not all of it need apply to this organism.

Reactions:
* di-trans,poly-cis-Undecaprenyl diphosphate => di-trans,poly-cis-Undecaprenyl phosphate. di-trans,poly-cis-Undecaprenyl diphosphate + H2O <=> di-trans,poly-cis-Undecaprenyl phosphate + Orthophosphate (R05627, EC 3.6.1.27). Catalysed by undecaprenyl-diphosphatase: K3U95_15260.
* UDP-N-acetyl-D-glucosamine + di-trans,poly-cis-Undecaprenyl phosphate => N-Acetyl-alpha-D-glucosaminyl-diphospho-ditrans,octacis-undecaprenol. UDP-N-acetyl-D-glucosamine + di-trans,poly-cis-Undecaprenyl phosphate <=> N-Acetyl-alpha-D-glucosaminyl-diphospho-ditrans,octacis-undecaprenol + UMP (R12859, EC 2.7.8.33). Catalysed by UDP-GlcNAc:undecaprenyl-phosphate/decaprenyl-phosphate GlcNAc-1-phosphate transferase: K3U95_08570.
* N-Acetyl-alpha-D-glucosaminyl-diphospho-ditrans,octacis-undecaprenol + UDP-N-acetyl-D-mannosamine => N-Acetyl-beta-D-mannosaminyl-(1->4)-N-acetyl-alpha-D-glucosaminyl-diphospho-ditrans,octacis-undecaprenol. UDP-N-acetyl-D-mannosamine + N-Acetyl-alpha-D-glucosaminyl-diphospho-ditrans,octacis-undecaprenol <=> N-Acetyl-beta-D-mannosaminyl-(1->4)-N-acetyl-alpha-D-glucosaminyl-diphospho-ditrans,octacis-undecaprenol + UDP (R06129, EC 2.4.1.187). Catalysed by N-acetylglucosaminyldiphosphoundecaprenol N-acetyl-beta-D-mannosaminyltransferase: K3U95_04695.

Name of this pathway: Teichoic acid biosynthesis - Mycolicibacterium senegalense
KEGG pathway msen00552
Class: Metabolism > Glycan biosynthesis and metabolism

Teichoic acids (TAs) are a class of cell surface glycopolymers found in the cell wall of Gram-positive bacteria. They are anionic polymers consisting of glycerol phosphate (GroP) or ribitol phosphate (RboP) repeat units linked by phosphodiester bonds. There are two types of teichoic acids: wall teichoic acid (WTA), which is attached to peptidoglycan by a disaccharide linkage unit, and lipoteichoic acid (LTA), which is attached to the plasma membrane by the Glc-DAG anchor. The repat units of both WTA and LTA may further be modified by glycosyl residues and/or D-alanine esters, generating structural variations.
